Glycerophospholipid metabolism in unclassified Clostridiales 5 (metagenomic species pangenome msp_1298)
Subsystem of Gut microbiome atlas model msp_1298, a genome-scale metabolic model of unclassified Clostridiales 5 (metagenomic species pangenome msp_1298). It holds 12 reactions.
The model file names no subsystems; reactions are grouped by the subsystem or pathway that their identifiers have in BiGG, VMH, KEGG or MetaCyc, so a group may be only a fragment of its pathway.

1. sn-Glycero-3-phosphocholine glycerophosphohydrolase (rxn00758), EC 3.1.4.2, 3.1.4.46
   H2O + Glycerophosphocholine => Glycerol-3-phosphate + Choline  (cytosol)

2. sn-Glycerol-3-phosphate:(acceptor) 2-oxidoreductase (rxn00616), EC 1.1.99.5
   FAD + Glycerol-3-phosphate <=> Glycerone-phosphate + FADH2  (cytosol)

3. sn-Glycerol-3-phosphate:NADP+ 2-oxidoreductase (rxn00612), EC 1.1.1.261, 1.1.1.94
   NADPH + H+ + Glycerone-phosphate => NADP + Glycerol-3-phosphate  (cytosol)

4. ATP:choline phosphotransferase (rxn00751), EC 2.7.1.32
   ATP + Choline => ADP + Phosphocholine  (cytosol)

5. sn-Glycero-3-phosphoethanolamine glycerophosphohydrolase (rxn01073), EC 3.1.4.2, 3.1.4.46
   H2O + Glycerophosphoethanolamine => Glycerol-3-phosphate + Aminoethanol  (cytosol)

6. ATP:ethanolamine O-phosphotransferase (rxn01071), EC 2.7.1.82
   ATP + Aminoethanol => ADP + Phosphoethanolamine  (cytosol)

7. rxn06081, EC 2.7.8.-
   CDP-diacylglycerol + Phosphatidylglycerol => CMP + Cardiolipin  (cytosol)

8. cardiolipin synthase (rxn07267), EC 2.7.8.-
   2 Phosphatidylglycerol <=> Glycerol + Cardiolipin  (cytosol)

9. Phsophatidyl-L-serine carboxy-lyase (rxn06090), EC 4.1.1.65
   H+ + ps_BS => CO2 + Phosphatidylethanolamine  (cytosol)

10. S-Adenosyl-L-methionine:phosphatidylethanolamine N-methyltransferase (rxn06091), EC 2.1.1.17
   S-Adenosyl-L-methionine + Phosphatidylethanolamine => S-Adenosyl-homocysteine + H+ + Phosphatidyl-N-methylethanolamine  (cytosol)

11. S-Adenosyl-L-methionine:phosphatidyl-N-methylethanolamine (rxn05970), EC 2.1.1.71
   S-Adenosyl-homocysteine + H+ + Lecithin => S-Adenosyl-L-methionine + Phosphatidyl-N-dimethylethanolamine  (cytosol)

12. S-Adenosyl-L-methionine:phosphatidyl-N-methylethanolamine (rxn06376), EC 2.1.1.71
   S-Adenosyl-L-methionine + Phosphatidyl-N-methylethanolamine <=> S-Adenosyl-homocysteine + Phosphatidyl-N-dimethylethanolamine  (cytosol)